Organism: Streptomyces colonosanans. Proteins placed by automatic annotation (unreviewed entries).

Sub-pathway: L-leucine from 3-methyl-2-oxobutanoate
Step 1 of 4: 2-isopropylmalate synthase (EC 2.3.3.13). Genes: leuA (BIV24_17265, A0A1S2PBF5)
  3-methyl-2-oxobutanoate + acetyl-CoA + H2O = (2S)-2-isopropylmalate + CoA + H(+) [RHEA:21524]
Step 2 of 4: 3-isopropylmalate dehydratase (EC 4.2.1.33). Genes: leuD (BIV24_20240, A0A1S2P734), leuC (BIV24_20245, A0A1S2P7H9)
  (2R,3S)-3-isopropylmalate = (2S)-2-isopropylmalate [RHEA:32287]
Step 3 of 4: 3-isopropylmalate dehydrogenase (EC 1.1.1.85). Genes: leuB (BIV24_09595, A0A1S2PP00)
  (2R,3S)-3-isopropylmalate + NAD(+) = 4-methyl-2-oxopentanoate + CO2 + NADH [RHEA:32271]
Step 4 of 4: branched-chain-amino-acid transaminase (EC 2.6.1.42). Genes: BIV24_09600 (A0A1S2PN73)
  L-leucine + 2-oxoglutarate = 4-methyl-2-oxopentanoate + L-glutamate [RHEA:18321]
  L-valine + 2-oxoglutarate = 3-methyl-2-oxobutanoate + L-glutamate [RHEA:24813]
  L-isoleucine + 2-oxoglutarate = (S)-3-methyl-2-oxopentanoate + L-glutamate [RHEA:24801]

Pathway: L-leucine biosynthesis (amino-acid biosynthesis) in Streptomyces colonosanans.
